Organism: Marinobacter salsuginis. Proteins placed by automatic annotation (unreviewed entries).

Sub-pathway: L-cysteine from L-serine
Step 2 of 2: cysteine synthase (EC 2.5.1.47). Genes: cysK (MS5N3_16340, A0A5M3PMP3), cysM (MS5N3_26440, A0A5M3PQI8)
  O-acetyl-L-serine + hydrogen sulfide = L-cysteine + acetate [RHEA:14829]

Pathway: L-cysteine biosynthesis (amino-acid biosynthesis) in Marinobacter salsuginis.
